Protoporphyrin-IX biosynthesis in Vibrio halioticoli NBRC 102217

Class: Porphyrin-containing compound metabolism. Proteins placed by automatic annotation (unreviewed entries).

Sub-pathway: 5-aminolevulinate from L-glutamyl-tRNA(Glu)
Step 1 of 2: glutamyl-tRNA reductase (EC 1.2.1.70). Genes: hemA (VHA01S_005_01780, V5F0D9)
  (S)-4-amino-5-oxopentanoate + tRNA(Glu) + NADP(+) = L-glutamyl-tRNA(Glu) + NADPH + H(+) [RHEA:12344]
Step 2 of 2: glutamate-1-semialdehyde 2,1-aminomutase (EC 5.4.3.8). Genes: hemL (VHA01S_063_00090, V5HP37)
  (S)-4-amino-5-oxopentanoate = 5-aminolevulinate [RHEA:14265]

Sub-pathway: coproporphyrinogen-III from 5-aminolevulinate
Step 1 of 4: porphobilinogen synthase (EC 4.2.1.24). Genes: hemB (VHA01S_002_00210, V5FFT6)
  2 5-aminolevulinate = porphobilinogen + 2 H2O + H(+) [RHEA:24064]
Step 2 of 4: hydroxymethylbilane synthase (EC 2.5.1.61). Genes: hemC (VHA01S_054_00200, V5FM39)
  4 porphobilinogen + H2O = hydroxymethylbilane + 4 NH4(+) [RHEA:13185]
Step 3 of 4: uroporphyrinogen-III synthase (EC 4.2.1.75). Genes: hemD (VHA01S_054_00190, V5HNC3)
  hydroxymethylbilane = uroporphyrinogen III + H2O [RHEA:18965]
Step 4 of 4: uroporphyrinogen decarboxylase (EC 4.1.1.37). Genes: hemE (VHA01S_038_00180, V5FKI8)
  uroporphyrinogen III + 4 H(+) = coproporphyrinogen III + 4 CO2 [RHEA:19865]

Sub-pathway: protoporphyrinogen-IX from coproporphyrinogen-III (AdoMet route)
Step 1 of 1: coproporphyrinogen dehydrogenase (EC 1.3.98.3). Genes: hemN (VHA01S_002_00290, V5HEC0)
  coproporphyrinogen III + 2 S-adenosyl-L-methionine = protoporphyrinogen IX + 2 5'-deoxyadenosine + 2 L-methionine + 2 CO2 [RHEA:15425]

Sub-pathway: protoporphyrinogen-IX from coproporphyrinogen-III (O2 route)
Step 1 of 1: coproporphyrinogen oxidase (EC 1.3.3.3). Genes: hemF (VHA01S_061_00040, V5HNX8)
  coproporphyrinogen III + O2 + 2 H(+) = protoporphyrinogen IX + 2 CO2 + 2 H2O [RHEA:18257]

Sub-pathway: protoporphyrin-IX from protoporphyrinogen-IX
Step 1 of 1: protoporphyrinogen IX dehydrogenase (quinone) (EC 1.3.5.3). Genes: hemG (VHA01S_048_00380, V5FLR3)
  protoporphyrinogen IX + 3 a ubiquinone = protoporphyrin IX + 3 a ubiquinol [RHEA:63936]
  protoporphyrinogen IX + 3 a quinone = protoporphyrin IX + 3 a quinol [RHEA:65032]
  protoporphyrinogen IX + 3 a menaquinone = protoporphyrin IX + 3 a menaquinol [RHEA:27409]
